MapMan bin: Amino acid metabolism > amino acid racemization
Species: Cenchrus purpureus
Database: MapMan bin assignment (PLAZA 5.0)
Identifier: 4.3
Parent bin: Amino acid metabolism
Child terms with annotated genes: Amino acid metabolism > amino acid racemization > PLP-dependent serine racemase (2); Amino acid metabolism > amino acid racemization > PLP-independent amino acid racemase (11)

Amino acid metabolism > amino acid racemization > PLP-dependent serine racemase (2):
GWHGAORA021878, GWHGAORA062598

Amino acid metabolism > amino acid racemization > PLP-independent amino acid racemase (11):
GWHGAORA027994 GWHGAORA028037 GWHGAORA033070 GWHGAORA033079 GWHGAORA033388 GWHGAORA041512 GWHGAORA041516 GWHGAORA041888 GWHGAORA041891 GWHGAORA056434 GWHGAORA063901
